# Cell cycle organisation > organelle division > plastid division > FtsZ ring placement > assembly factor (MinE)

Organism: Durio zibethinus
Source: MapMan bin assignment (PLAZA 5.0)

Genes assigned to this bin (2):
- Duzib251G0963
- Duzib268G1083

Identifier: 13.6.1.2.3
Parent bin: Cell cycle organisation > organelle division > plastid division > FtsZ ring placement
